L-threonine biosynthesis in Acinetobacter rudis CIP 110305

Class: Amino-acid biosynthesis. Proteins placed by automatic annotation (unreviewed entries).

Sub-pathway: L-threonine from L-aspartate
Step 1 of 5: aspartate kinase (EC 2.7.2.4). Genes: F945_01187 (S3N7H7)
  L-aspartate + ATP = 4-phospho-L-aspartate + ADP [RHEA:23776]
Step 2 of 5: aspartate-semialdehyde dehydrogenase (EC 1.2.1.11). Genes: asd (F945_03198, S3NU48)
  L-aspartate 4-semialdehyde + phosphate + NADP(+) = 4-phospho-L-aspartate + NADPH + H(+) [RHEA:24284]
Step 3 of 5: homoserine dehydrogenase (EC 1.1.1.3). Genes: F945_00263 (S3P5D9)
  L-homoserine + NAD(+) = L-aspartate 4-semialdehyde + NADH + H(+) [RHEA:15757]
Step 4 of 5: homoserine kinase (EC 2.7.1.39). Genes: thrB (F945_03369, S3MUW0)
  L-homoserine + ATP = O-phospho-L-homoserine + ADP + H(+) [RHEA:13985]
Step 5 of 5: threonine synthase (EC 4.2.3.1). Genes: F945_00262 (S3NT58)
  O-phospho-L-homoserine + H2O = L-threonine + phosphate [RHEA:10840]
